Pathway: RNA degradation - Kiritimatiella glycovorans
KEGG pathway vbl03018
Organism: Kiritimatiella glycovorans (Prokaryotes > Bacteria > Kiritimatiellota > Kiritimatiella)
Genes are placed on KEGG's reference pathway by orthology. The organism may not use every step.
Class: Genetic Information Processing > Folding, sorting and degradation

Genes:
rhlB (L21SP4_01382): ATP-dependent RNA helicase RhlB [K03732; EC 5.6.2.7]
eno (L21SP4_02068): Enolase [K01689; EC 4.2.1.11]
pnp (L21SP4_01651): Polyribonucleotide nucleotidyltransferase [K00962; EC 2.7.7.8]
rnr (L21SP4_01038): Ribonuclease R [K12573; EC 3.1.13.1]
rho (L21SP4_01455): Transcription termination factor Rho [K03628]
rny (L21SP4_02470): Ribonuclease Y [K18682; EC 3.1.-.-]
pfp_1 (L21SP4_00130): Pyrophosphate--fructose 6-phosphate 1-phosphotransferase [K00850; EC 2.7.1.11]
dnaK (L21SP4_01414): Chaperone protein [K04043]
groL (L21SP4_01412): 60 kDa chaperonin [K04077; EC 5.6.1.7]
ppk (L21SP4_01813): Polyphosphate kinase [K00937; EC 2.7.4.1]
L21SP4_01635: tRNA adenylyltransferase [K00970; EC 2.7.7.19]
pcnB (L21SP4_01448): Poly(A) polymerase I precursor [K00970; EC 2.7.7.19]
